Cobalamine/B12 biosynthesis in Syntrophotalea carbinolica DSM 2380

Genome GCF_000012885.1 (Thermodesulfobacteriota); 19 of 24 orthologous groups present.

- CysG, Uroporphyrinogen-III C-methyltransferase (COG0007; EC 2.1.1.107): PCAR_RS16555 (WP_011342857.1, 513 aa), PCAR_RS17630 (WP_011340174.1, 417 aa)
- CobF, Precorrin-2 methylase (COG2243; EC 2.1.1.130): PCAR_RS03070 (WP_011340160.1, 256 aa)
- CobJ, Precorrin-3B methylase (COG1010; EC 2.1.1.131): PCAR_RS03045 (WP_011340155.1, 238 aa)
- CobM, Precorrin-4 methylase (COG2875; EC 2.1.1.133;EC 2.1.1.271): PCAR_RS01550 (WP_011339850.1, 556 aa), PCAR_RS01555 (WP_011339851.1, 607 aa), PCAR_RS03055 (WP_011340157.1, 252 aa), PCAR_RS05070 (WP_011340566.1, 294 aa), PCAR_RS06120 (WP_011340778.1, 250 aa)
- CobK, Precorrin-6x reductase (COG2099; EC 1.3.1.54): PCAR_RS03040 (WP_011340154.1, 260 aa)
- CobL, Precorrin-6B methylase 1 (COG2241; EC 2.1.1.132): PCAR_RS03060 (WP_011340158.1, 214 aa), PCAR_RS14875 (WP_011342518.1, 403 aa)
- CobL, Precorrin-6B methylase 2 (COG2242; EC 2.1.1.132): PCAR_RS14875 (WP_011342518.1, 403 aa)
- CobH, Precorrin-8X methylmutase CbiC/CobH (COG2082; EC 5.4.99.61): PCAR_RS03090 (WP_011340165.1, 225 aa)
- CobB, Cobyrinic acid a,c-diamide synthase (COG1797; EC 6.3.5.9;EC6.3.5.11): PCAR_RS03095 (WP_011340166.1, 459 aa)
- BtuR, ATP:corrinoid adenosyltransferase (COG2109; EC 2.5.1.17): PCAR_RS03100 (WP_011340167.1, 176 aa), PCAR_RS16775 (WP_011342901.1, 192 aa)
- CobQ, Cobyric acid synthase (COG1492; EC 6.3.5.10): PCAR_RS03110 (WP_011340169.1, 864 aa)
- CbiB, Cobalamin biosynthesis protein CobD/CbiB (COG1270; EC 6.3.1.10): PCAR_RS03105 (WP_011340168.1, 314 aa)
- CobU, Adenosyl cobinamide kinase/adenosyl cobinamide phosphate guanylyltransferase (COG2087; EC 2.7.7.62;EC 2.7.1.156): PCAR_RS03125 (WP_011340172.1, 183 aa)
- CobS, Cobalamin synthase CobS (adenosylcobinamide-GDP ribazoletransferase) (COG0368; EC 2.7.8.26): PCAR_RS03115 (WP_011340170.1, 248 aa)
- CbiK, Cobalamin biosynthesis protein CbiK, Co2+ chelatase (COG4822; EC 4.99.1.3): PCAR_RS03080 (WP_011340162.1, 291 aa)
- SirB, Sirohydrochlorin ferrochelatase (COG2138; EC 4.99.1.3): PCAR_RS14880 (WP_011342519.1, 137 aa)
- CbiG, Cobalt-precorrin 5A hydrolase (COG2073; EC 3.7.1.12): PCAR_RS03050 (WP_011340156.1, 276 aa)
- CbiD, Cobalt-precorrin-5B methyltransferase (COG1903; EC 2.1.1.195): PCAR_RS03065 (WP_011340159.1, 350 aa)
- CobT, NaMN:DMB phosphoribosyltransferase (COG2038; EC 2.4.2.21): PCAR_RS03120 (WP_011340171.1, 353 aa)
Not found in this genome: CobN (COG1429), CobT2 (COG4547), PduO (COG2096), CobY (COG2266), CbiZ (COG1865)
